Organism: Mycoplasmopsis bovigenitalium 51080. Proteins placed by automatic annotation (unreviewed entries).

Member: UDP-glucose 4-epimerase (EC 5.1.3.2). Genes: galE (MBVG_2540, N9VE41)
  UDP-alpha-D-glucose = UDP-alpha-D-galactose [RHEA:22168]

Pathway: galactose metabolism (carbohydrate metabolism) in Mycoplasmopsis bovigenitalium 51080.
